# Valine, leucine and isoleucine degradation - Methylocystis heyeri
KEGG pathway mhey00280
Organism: Methylocystis heyeri (Prokaryotes > Bacteria > Alphaproteobacteria > Methylocystis)
Derived from the reference map by orthology, which does not show that the pathway is active here.
Only part of this genome's gene assignments is listed here.
Class: Metabolism > Amino acid metabolism

Leucine degradation, leucine => acetoacetate + acetyl-CoA (module M00036, complete in this genome)
1. L-Leucine <=> 4-Methyl-2-oxopentanoate. L-Leucine + 2-Oxoglutarate <=> 4-Methyl-2-oxopentanoate + L-Glutamate (R01090, EC 2.6.1.42). Catalysed by branched-chain amino acid aminotransferase: H2LOC_004090, H2LOC_016165.
2. 4-Methyl-2-oxopentanoate + Enzyme N6-(lipoyl)lysine => [Dihydrolipoyllysine-residue (2-methylpropanoyl)transferase] S-(3-methylbutanoyl)dihydrolipoyllysine. 4-Methyl-2-oxopentanoate + Thiamin diphosphate <=> 3-Methyl-1-hydroxybutyl-ThPP + CO2 (R07601, EC 1.2.4.4). Catalysed by 2-oxoisovalerate dehydrogenase E1 component subunit alpha: pdhA (H2LOC_016985); 2-oxoisovalerate dehydrogenase E1 component subunit beta: H2LOC_016990. Then: 3-Methyl-1-hydroxybutyl-ThPP + Enzyme N6-(lipoyl)lysine <=> [Dihydrolipoyllysine-residue (2-methylpropanoyl)transferase] S-(3-methylbutanoyl)dihydrolipoyllysine + Thiamin diphosphate (R07602, EC 1.2.4.4). Catalysed by 2-oxoisovalerate dehydrogenase E1 component subunit alpha: pdhA; 2-oxoisovalerate dehydrogenase E1 component subunit beta: H2LOC_016990.
3. [Dihydrolipoyllysine-residue (2-methylpropanoyl)transferase] S-(3-methylbutanoyl)dihydrolipoyllysine => 3-Methylbutanoyl-CoA + Enzyme N6-(dihydrolipoyl)lysine. 3-Methylbutanoyl-CoA + Enzyme N6-(dihydrolipoyl)lysine <=> CoA + [Dihydrolipoyllysine-residue (2-methylpropanoyl)transferase] S-(3-methylbutanoyl)dihydrolipoyllysine (R04097, EC 2.3.1.168). Catalysed by 2-oxoisovalerate dehydrogenase E2 component (dihydrolipoyl transacylase): H2LOC_016995.
4. Enzyme N6-(dihydrolipoyl)lysine => Enzyme N6-(lipoyl)lysine. Enzyme N6-(dihydrolipoyl)lysine + NAD+ <=> Enzyme N6-(lipoyl)lysine + NADH + H+ (R07618, EC 1.8.1.4). Catalysed by dihydrolipoyl dehydrogenase: lpdA (H2LOC_002020), H2LOC_015770.
5. From the product of step 3: 3-Methylbutanoyl-CoA => 3-Methylcrotonyl-CoA. 3-Methylbutanoyl-CoA + FAD <=> 3-Methylcrotonyl-CoA + FADH2 (R04095, EC 1.3.8.4). Catalysed by isovaleryl-CoA dehydrogenase: H2LOC_016945.
6. 3-Methylcrotonyl-CoA => 3-Methylglutaconyl-CoA. ATP + 3-Methylcrotonyl-CoA + HCO3- <=> ADP + Orthophosphate + 3-Methylglutaconyl-CoA (R04138, EC 6.4.1.4). Catalysed by 3-methylcrotonyl-CoA carboxylase alpha subunit: H2LOC_016960; 3-methylcrotonyl-CoA carboxylase beta subunit: H2LOC_016950.
7. 3-Methylglutaconyl-CoA <=> (S)-3-Hydroxy-3-methylglutaryl-CoA. (S)-3-Hydroxy-3-methylglutaryl-CoA <=> 3-Methylglutaconyl-CoA + H2O (R02085, EC 4.2.1.18). Catalysed by methylglutaconyl-CoA hydratase: H2LOC_016955.
8. (S)-3-Hydroxy-3-methylglutaryl-CoA => Acetoacetate. (S)-3-Hydroxy-3-methylglutaryl-CoA <=> Acetyl-CoA + Acetoacetate (R01360, EC 4.1.3.4). Catalysed by hydroxymethylglutaryl-CoA lyase: H2LOC_016965.

Propanoyl-CoA metabolism, propanoyl-CoA => succinyl-CoA (module M00741, complete in this genome)
1. Propanoyl-CoA => (S)-Methylmalonyl-CoA. ATP + Propanoyl-CoA + HCO3- <=> ADP + Orthophosphate + (S)-Methylmalonyl-CoA (R01859, EC 6.4.1.3). Catalysed by propionyl-CoA carboxylase alpha subunit: H2LOC_007535; propionyl-CoA carboxylase beta subunit: H2LOC_001705.
2. (S)-Methylmalonyl-CoA <=> (R)-Methylmalonyl-CoA. (R)-Methylmalonyl-CoA <=> (S)-Methylmalonyl-CoA (R02765, EC 5.1.99.1). Catalysed by methylmalonyl-CoA/ethylmalonyl-CoA epimerase: mce (H2LOC_018345).
3. (R)-Methylmalonyl-CoA <=> Succinyl-CoA (R00833, EC 5.4.99.2). Catalysed by methylmalonyl-CoA mutase: H2LOC_001800, scpA (H2LOC_005930).

Further reactions
3-Methyl-2-oxobutanoic acid + Thiamin diphosphate => 2-Methyl-1-hydroxypropyl-ThPP. 3-Methyl-2-oxobutanoic acid + Thiamin diphosphate <=> 2-Methyl-1-hydroxypropyl-ThPP + CO2 (R07599, EC 1.2.4.4). Catalysed by 2-oxoisovalerate dehydrogenase E1 component subunit alpha: pdhA; 2-oxoisovalerate dehydrogenase E1 component subunit beta: H2LOC_016990.
2-Methyl-1-hydroxypropyl-ThPP + Enzyme N6-(lipoyl)lysine <=> [Dihydrolipoyllysine-residue (2-methylpropanoyl)transferase] S-(2-methylpropanoyl)dihydrolipoyllysine + Thiamin diphosphate (R07600, EC 1.2.4.4). Catalysed by 2-oxoisovalerate dehydrogenase E1 component subunit alpha: pdhA; 2-oxoisovalerate dehydrogenase E1 component subunit beta: H2LOC_016990.
(S)-3-Methyl-2-oxopentanoic acid + Thiamin diphosphate => 2-Methyl-1-hydroxybutyl-ThPP. (S)-3-Methyl-2-oxopentanoic acid + Thiamin diphosphate <=> 2-Methyl-1-hydroxybutyl-ThPP + CO2 (R07603, EC 1.2.4.4). Catalysed by 2-oxoisovalerate dehydrogenase E1 component subunit alpha: pdhA; 2-oxoisovalerate dehydrogenase E1 component subunit beta: H2LOC_016990.
Enzyme N6-(lipoyl)lysine + 2-Methyl-1-hydroxybutyl-ThPP => [Dihydrolipoyllysine-residue (2-methylpropanoyl)transferase] S-(2-methylbutanoyl)dihydrolipoyllysine + Thiamin diphosphate. 2-Methyl-1-hydroxybutyl-ThPP + Enzyme N6-(lipoyl)lysine <=> [Dihydrolipoyllysine-residue (2-methylpropanoyl)transferase] S-(2-methylbutanoyl)dihydrolipoyllysine + Thiamin diphosphate (R07604, EC 1.2.4.4). Catalysed by 2-oxoisovalerate dehydrogenase E1 component subunit alpha: pdhA; 2-oxoisovalerate dehydrogenase E1 component subunit beta: H2LOC_016990.
[Dihydrolipoyllysine-residue (2-methylpropanoyl)transferase] S-(2-methylbutanoyl)dihydrolipoyllysine => (S)-2-Methylbutanoyl-CoA + Enzyme N6-(dihydrolipoyl)lysine. (S)-2-Methylbutanoyl-CoA + Enzyme N6-(dihydrolipoyl)lysine <=> CoA + [Dihydrolipoyllysine-residue (2-methylpropanoyl)transferase] S-(2-methylbutanoyl)dihydrolipoyllysine (R03174, EC 2.3.1.168). Catalysed by 2-oxoisovalerate dehydrogenase E2 component (dihydrolipoyl transacylase): H2LOC_016995.
2-Methylbut-2-enoyl-CoA => (2S,3S)-3-Hydroxy-2-methylbutanoyl-CoA. (2S,3S)-3-Hydroxy-2-methylbutanoyl-CoA <=> 2-Methylbut-2-enoyl-CoA + H2O (R04204, EC 4.2.1.17). Catalysed by enoyl-CoA hydratase: H2LOC_020545; 3-hydroxyacyl-CoA dehydrogenase / enoyl-CoA hydratase / 3-hydroxybutyryl-CoA epimerase: H2LOC_019570.
(2S,3S)-3-Hydroxy-2-methylbutanoyl-CoA <=> 2-Methylacetoacetyl-CoA. (2S,3S)-3-Hydroxy-2-methylbutanoyl-CoA + NAD+ <=> 2-Methylacetoacetyl-CoA + NADH + H+ (R04203, EC 1.1.1.35). Catalysed by 3-hydroxyacyl-CoA dehydrogenase / enoyl-CoA hydratase / 3-hydroxybutyryl-CoA epimerase: H2LOC_019570.
Acetyl-CoA <=> Acetoacetyl-CoA. 2 Acetyl-CoA <=> CoA + Acetoacetyl-CoA (R00238, EC 2.3.1.9). Catalysed by acetyl-CoA C-acetyltransferase: H2LOC_002470, H2LOC_016980, H2LOC_019565.
[Dihydrolipoyllysine-residue (2-methylpropanoyl)transferase] S-(2-methylpropanoyl)dihydrolipoyllysine => 2-Methylpropanoyl-CoA + Enzyme N6-(dihydrolipoyl)lysine. 2-Methylpropanoyl-CoA + Enzyme N6-(dihydrolipoyl)lysine <=> CoA + [Dihydrolipoyllysine-residue (2-methylpropanoyl)transferase] S-(2-methylpropanoyl)dihydrolipoyllysine (R02662, EC 2.3.1.168). Catalysed by 2-oxoisovalerate dehydrogenase E2 component (dihydrolipoyl transacylase): H2LOC_016995.
2-Methylprop-2-enoyl-CoA => (S)-3-Hydroxyisobutyryl-CoA. 2-Methylprop-2-enoyl-CoA + H2O <=> (S)-3-Hydroxyisobutyryl-CoA (R04224, EC 4.2.1.17). Catalysed by enoyl-CoA hydratase: H2LOC_020545; 3-hydroxyacyl-CoA dehydrogenase / enoyl-CoA hydratase / 3-hydroxybutyryl-CoA epimerase: H2LOC_019570.
(S)-3-Hydroxyisobutyrate <=> (S)-Methylmalonate semialdehyde. (S)-3-Hydroxyisobutyrate + NAD+ <=> (S)-Methylmalonate semialdehyde + NADH + H+ (R05066, EC 1.1.1.31). Catalysed by 3-hydroxyisobutyrate dehydrogenase: mmsB (H2LOC_016910), H2LOC_019450.
3-Methylcrotonyl-CoA <=> 3-Hydroxyisovaleryl-CoA. 3-Hydroxyisovaleryl-CoA <=> 3-Methylcrotonyl-CoA + H2O (R04137, EC 4.2.1.17). Catalysed by enoyl-CoA hydratase: H2LOC_020545; 3-hydroxyacyl-CoA dehydrogenase / enoyl-CoA hydratase / 3-hydroxybutyryl-CoA epimerase: H2LOC_019570.
L-Valine <=> 3-Methyl-2-oxobutanoic acid. L-Valine + 2-Oxoglutarate <=> 3-Methyl-2-oxobutanoic acid + L-Glutamate (R01214, EC 2.6.1.42). Catalysed by branched-chain amino acid aminotransferase: H2LOC_004090, H2LOC_016165.
2-Methyl-3-oxopropanoate => Propanoyl-CoA. 2-Methyl-3-oxopropanoate + CoA + NAD+ <=> Propanoyl-CoA + CO2 + NADH + H+ (R00922, EC 1.2.1.27). Catalysed by malonate-semialdehyde dehydrogenase (acetylating) / methylmalonate-semialdehyde dehydrogenase: mmsA (H2LOC_016915).
L-Isoleucine <=> (S)-3-Methyl-2-oxopentanoic acid. L-Isoleucine + 2-Oxoglutarate <=> (S)-3-Methyl-2-oxopentanoic acid + L-Glutamate (R02199, EC 2.6.1.42). Catalysed by branched-chain amino acid aminotransferase: H2LOC_004090, H2LOC_016165.

Modules complete in this genome
Leucine degradation, leucine => acetoacetate + acetyl-CoA (M00036)
Propanoyl-CoA metabolism, propanoyl-CoA => succinyl-CoA (M00741)
